L-asparagine biosynthesis in Fluoribacter dumoffii

Class: Amino-acid biosynthesis. Proteins placed by automatic annotation (unreviewed entries).

Sub-pathway: L-asparagine from L-aspartate (ammonia route)
Step 1 of 1: aspartate--ammonia ligase (EC 6.3.1.1). Genes: asnA (NCTC11370_02985, A0A377GDI7)
  L-aspartate + NH4(+) + ATP = L-asparagine + AMP + diphosphate + H(+) [RHEA:11372]
